Organism: Kocuria palustris PEL. Proteins placed by automatic annotation (unreviewed entries).

Member: aconitate hydratase (EC 4.2.1.3). Genes: C884_00476 (M2YCZ2)
  citrate = D-threo-isocitrate [RHEA:10336]
Member: methylisocitrate lyase (EC 4.1.3.30). Genes: C884_01723 (M2WAM2)
  (2S,3R)-3-hydroxybutane-1,2,3-tricarboxylate = pyruvate + succinate [RHEA:16809]
Member: 3-isopropylmalate dehydratase (EC 4.2.1.33). Genes: leuC (C884_00624, M2YCB5)
  (2R,3S)-3-isopropylmalate = (2S)-2-isopropylmalate [RHEA:32287]

Pathway: propanoate degradation (organic acid metabolism) in Kocuria palustris PEL.
